Methane metabolism - Streptomyces halobius
KEGG pathway shau00680
Organism: Streptomyces halobius (Prokaryotes > Bacteria > Actinomycetota > Streptomyces)
Genes are placed on KEGG's reference pathway by orthology. The organism may not use every step.
Only part of this genome's gene assignments is listed here.
Class: Metabolism > Energy metabolism

Methane is metabolized principally by methanotrophs and methanogens in the global carbon cycle. Methanotrophs consume methane as the only source of carbon, while methanogens produce methane as a metabolic byproduct. Methylotrophs, which are microorganisms that can obtain energy for growth by oxidizing one-carbon compounds, such as methanol and methane, are situated between methanotrophs and methanogens. Methanogens can obtain energy for growth by converting a limited number of substrates to methane under anaerobic conditions. Three types of methanogenic pathways are known: CO2 to methane, methanol to methane, and acetate to methane. Methanogens use 2-mercaptoethanesulfonate (CoM; coenzyme M) as the terminal methyl carrier in methanogenesis and have four enzymes for CoM biosynthesis. Coenzyme B-Coenzyme M heterodisulfide reductase (Hdr), requiring for the final reaction steps of methanogenic pathway, is divided into two types: cytoplasmic HdrABC in most methanogens and membrane-bound HdrED in Methanosarcina species. In methanotrophs and methyltrophs methane is oxidized to form formaldehyde, which is at the diverging point for further oxidation to CO2 for energy source and assimilation for biosynthesis. There are three pathways that convert formaldehyde to C2 or C3 compounds: serine pathway, ribulose monophosphate pathway, and xylulose monophosphate pathway. The first two pathways are found in prokaryotes and the third is found in yeast. As a special case of methylotrophs, various amines can be used as carbon sources in trimethylamine metabolism.

## F420 biosynthesis, archaea (module M00378, partly present)
Step 1: 5-Amino-6-(1-D-ribitylamino)uracil => 5-Amino-5-(4-hydroxybenzyl)-6-(D-ribitylimino)-5,6-dihydrouracil. 5-Amino-6-(1-D-ribitylamino)uracil + L-Tyrosine + S-Adenosyl-L-methionine <=> 5-Amino-5-(4-hydroxybenzyl)-6-(D-ribitylimino)-5,6-dihydrouracil + Iminoglycine + L-Methionine + 5'-Deoxyadenosine (R12161, EC 2.5.1.147). Catalysed by FO synthase: K9S39_25675.
Step 2: 5-Amino-5-(4-hydroxybenzyl)-6-(D-ribitylimino)-5,6-dihydrouracil => 7,8-Didemethyl-8-hydroxy-5-deazariboflavin. 5-Amino-5-(4-hydroxybenzyl)-6-(D-ribitylimino)-5,6-dihydrouracil + S-Adenosyl-L-methionine <=> 7,8-Didemethyl-8-hydroxy-5-deazariboflavin + Ammonia + L-Methionine + 5'-Deoxyadenosine (R12162, EC 4.3.1.32). Catalysed by FO synthase: K9S39_25675.
Step 3: New starting compound: (2S)-2-Phospholactate => (2S)-Lactyl-2-diphospho-5'-guanosine. (2S)-2-Phospholactate + GTP <=> (2S)-Lactyl-2-diphospho-5'-guanosine + Diphosphate (R09397, EC 2.7.7.68). Catalysed by 2-phospho-L-lactate/phosphoenolpyruvate guanylyltransferase: cofC (K9S39_14685).
Step 4: (2S)-Lactyl-2-diphospho-5'-guanosine + 7,8-Didemethyl-8-hydroxy-5-deazariboflavin => Coenzyme F420-0. 7,8-Didemethyl-8-hydroxy-5-deazariboflavin + (2S)-Lactyl-2-diphospho-5'-guanosine <=> Coenzyme F420-0 + GMP (R09398, EC 2.7.8.28). Catalysed by LPPG:FO 2-phospho-L-lactate transferase: cofD (K9S39_27475).
Step 5: Coenzyme F420-0 => Coenzyme F420-1. Reaction R09399.
Step 6: Coenzyme F420-1 => Coenzyme F420. Reaction R09400.

## Serine biosynthesis, glycerate-3P => serine (module M00020, partly present)
Step 1: 3-Phospho-D-glycerate => 3-Phosphonooxypyruvate. 3-Phospho-D-glycerate + NAD+ <=> 3-Phosphonooxypyruvate + NADH + H+ (R01513, EC 1.1.1.95). Catalysed by D-3-phosphoglycerate dehydrogenase / 2-oxoglutarate reductase: K9S39_07275, serA (K9S39_14915).
Step 2: 3-Phosphonooxypyruvate => O-Phospho-L-serine. O-Phospho-L-serine + 2-Oxoglutarate <=> 3-Phosphonooxypyruvate + L-Glutamate (R04173, EC 2.6.1.52). Catalysed by phosphoserine aminotransferase: serC (K9S39_18515).
Step 3: O-Phospho-L-serine => L-Serine. Reaction R00582.

## Further reactions
- Glycine => L-Serine. 5,10-Methylenetetrahydrofolate + Glycine + H2O <=> Tetrahydrofolate + L-Serine (R00945, EC 2.1.2.1). Catalysed by glycine hydroxymethyltransferase: K9S39_15145, K9S39_15645, K9S39_17890.
- 2-Phospho-D-glycerate <=> Phosphoenolpyruvate. 2-Phospho-D-glycerate <=> Phosphoenolpyruvate + H2O (R00658, EC 4.2.1.11). Catalysed by enolase 1/2/3: eno (K9S39_27030).
- Phosphoenolpyruvate => Oxaloacetate. Orthophosphate + Oxaloacetate <=> H2O + Phosphoenolpyruvate + CO2 (R00345, EC 4.1.1.31). Catalysed by phosphoenolpyruvate carboxylase: ppc (K9S39_26870).
- Oxaloacetate => (S)-Malate. (S)-Malate + NAD+ <=> Oxaloacetate + NADH + H+ (R00342, EC 1.1.1.37). Catalysed by malate dehydrogenase: K9S39_18035.
- Acetate <=> Acetyl phosphate. ATP + Acetate <=> ADP + Acetyl phosphate (R00315, EC 2.7.2.1). Catalysed by acetate kinase: K9S39_15355.
- Acetyl phosphate <=> Acetyl-CoA. Acetyl-CoA + Orthophosphate <=> CoA + Acetyl phosphate (R00230, EC 2.3.1.8). Catalysed by phosphate acetyltransferase: pta (K9S39_15350).
- Acetate <=> Acetyl-CoA. ATP + Acetate + CoA <=> AMP + Diphosphate + Acetyl-CoA (R00235, EC 6.2.1.1). Catalysed by acetyl-CoA synthetase: K9S39_02815, acs (K9S39_21175).
- (2R)-3-Sulfolactate => 3-Sulfopyruvate. (2R)-3-Sulfolactate + NAD+ <=> 3-Sulfopyruvate + NADH + H+ (R07136, EC 1.1.1.37). Catalysed by malate dehydrogenase: K9S39_18035.
- D-Fructose 1,6-bisphosphate => D-Fructose 6-phosphate. D-Fructose 1,6-bisphosphate + H2O <=> D-Fructose 6-phosphate + Orthophosphate (R00762, EC 3.1.3.11). Catalysed by fructose-1,6-bisphosphatase II: glpX (K9S39_17035).
- D-Fructose 6-phosphate => D-Fructose 1,6-bisphosphate. ATP + D-Fructose 6-phosphate <=> ADP + D-Fructose 1,6-bisphosphate (R00756, EC 2.7.1.11). Catalysed by ATP-dependent phosphofructokinase / diphosphate-dependent phosphofructokinase: K9S39_02795, K9S39_32470.
- L-Serine => 5,10-Methylenetetrahydromethanopterin. L-Serine + 5,6,7,8-Tetrahydromethanopterin <=> 5,10-Methylenetetrahydromethanopterin + Glycine + H2O (R09099, EC 2.1.2.1). Catalysed by glycine hydroxymethyltransferase: K9S39_15145, K9S39_15645, K9S39_17890.
- Phosphoenolpyruvate => Enolpyruvoyl-2-diphospho-5'-guanosine. Phosphoenolpyruvate + GTP <=> Enolpyruvoyl-2-diphospho-5'-guanosine + Diphosphate (R12646, EC 2.7.7.105). Catalysed by 2-phospho-L-lactate/phosphoenolpyruvate guanylyltransferase: cofC.
- Enolpyruvoyl-2-diphospho-5'-guanosine + 7,8-Didemethyl-8-hydroxy-5-deazariboflavin => Dehydro coenzyme F420-0. Enolpyruvoyl-2-diphospho-5'-guanosine + 7,8-Didemethyl-8-hydroxy-5-deazariboflavin <=> GMP + Dehydro coenzyme F420-0 (R12648, EC 2.7.8.28). Catalysed by LPPG:FO 2-phospho-L-lactate transferase: cofD.
- S-(Hydroxymethyl)glutathione => S-Formylglutathione. S-(Hydroxymethyl)glutathione + NAD+ <=> S-Formylglutathione + NADH + H+ (R06983, EC 1.1.1.284). Catalysed by S-(hydroxymethyl)glutathione dehydrogenase / alcohol dehydrogenase: K9S39_31490, K9S39_34505.
